Quorum sensing - Kaistella faecalis
KEGG pathway cfae02024
Organism: Kaistella faecalis (Prokaryotes > Bacteria > Bacteroidota > Kaistella)
The steps and any description are KEGG's general ones. This genome's genes are matched to them by orthology.
Class: Cellular Processes > Cellular community - prokaryotes

[Genes]
* LL667_01700: anthranilate synthase component I family protein [K01657; EC 4.1.3.27]
* LL667_01690: aminodeoxychorismate/anthranilate synthase component II [K01658; EC 4.1.3.27]
* LL667_02120: AMP-dependent synthetase/ligase [K01897; EC 6.2.1.3]
* LL667_09335: long-chain fatty acid--CoA ligase [K01897; EC 6.2.1.3]
* ribA (LL667_08100): GTP cyclohydrolase II [K01497; EC 3.5.4.25]
* ribD (LL667_02795): bifunctional diaminohydroxyphosphoribosylaminopyrimidine deaminase/5-amino-6-(5-phosphoribosylamino)uracil reductase RibD [K11752; EC 3.5.4.26, 1.1.1.193]
* yidC (LL667_08220): membrane protein insertase YidC [K03217]
* secD (LL667_10620): protein translocase subunit SecD [K12257]
* secE (LL667_08635): preprotein translocase subunit SecE [K03073]
* secG (LL667_02015): preprotein translocase subunit SecG [K03075]
* secY (LL667_04955): preprotein translocase subunit SecY [K03076]
* yajC (LL667_08065): preprotein translocase subunit YajC [K03210]
* secA (LL667_06520): preprotein translocase subunit SecA [K03070; EC 7.4.2.8]
* ftsY (LL667_04295): signal recognition particle-docking protein FtsY [K03110]
* ffh (LL667_11070): signal recognition particle protein [K03106; EC 3.6.5.4]
